# Bacterial chemotaxis - Thermocrinis albus
KEGG pathway tal02030
Organism: Thermocrinis albus (Prokaryotes > Bacteria > Aquificota > Thermocrinis)
Projected from a reference pathway through KEGG orthologs, so not all of it need apply to this organism.
Class: Cellular Processes > Cell motility

Chemotaxis is the process by which cells sense chemical gradients in their environment and then move towards more favorable conditions. In chemotaxis, events at the receptors control autophosphorylation of the CheA histidine kinase, and the phosphohistidine is the substrate for the response regulator CheY, which catalyzes the transfer of the phosphoryl group to a conserved aspartate. The resulting CheY-P can interact with the switch mechanism in the motor. This interaction causes a change in behavior, such as in direction or speed of rotation of flagella.

## Interactions and regulation (reference wiring, genes placed by orthology)
Thal_0509 [mcp] activates the complex of Thal_0513 [cheW] + Thal_0512 [cheA].
Thal_0512 [cheA] activates Thal_0508 [cheY] and Thal_0511 [cheV] by phosphorylation.
Thal_0508 [cheY] acts indirectly on the complex of Thal_0506 [fliN] + Thal_0655 [fliM] + Thal_0237 [fliG].
The complex of Thal_0506 [fliN] + Thal_0655 [fliM] + Thal_0237 [fliG] acts indirectly on the complex of Thal_0934 [motA] + Thal_0935 [motB].
Thal_0507 [cheZ] inhibits Thal_0508 [cheY] by dephosphorylation.
Thal_0506 [fliN] inhibits Thal_0508 [cheY] by dephosphorylation.

## Genes
Thal_0509: methyl-accepting chemotaxis sensory transducer [K03406]
Thal_0512: CheA signal transduction histidine kinase [K03407; EC 2.7.13.3]
Thal_0513: CheW protein [K03408]
Thal_0508: response regulator receiver protein [K03413]
Thal_0507: putative chemotaxis phosphatase, CheZ [K03414]
Thal_0511: response regulator receiver modulated CheW protein [K03415]
Thal_0237: flagellar motor switch protein FliG [K02410]
Thal_0655: flagellar motor switch protein FliM [K02416]
Thal_0506: flagellar motor switch protein FliN [K02417]
Thal_0934: MotA/TolQ/ExbB proton channel [K02556]
Thal_0935: OmpA/MotB domain protein [K02557]
